Pathway: Non-homologous end-joining - Hemicordylus capensis (graceful crag lizard)
KEGG pathway hcg03450
Organism: Hemicordylus capensis (graceful crag lizard) (Eukaryotes > Animals > Reptiles > Squamata)
Genes are placed on KEGG's reference pathway by orthology. The organism may not use every step.
Class: Genetic Information Processing > Replication and repair

Genes:
DNTT (128349029): DNA nucleotidylexotransferase isoform X1 [K00977; EC 2.7.7.31]
POLL (128351544): DNA polymerase lambda isoform X1 [K03512; EC 2.7.7.7, 4.2.99.-]
POLM (128333516): DNA-directed DNA/RNA polymerase mu isoform X1 [K03513; EC 2.7.7.7]
128325078: probable flap endonuclease 1 homolog [K04799; EC 3.1.-.-]
FEN1 (128340103): flap endonuclease 1 [K04799; EC 3.1.-.-]
PRKDC (128324456): DNA-dependent protein kinase catalytic subunit isoform X1 [K06642; EC 2.7.11.1]
LIG4 (128339603): DNA ligase 4 isoform X1 [K10777; EC 6.5.1.1]
MRE11 (128350037): double-strand break repair protein MRE11 [K10865]
RAD50 (128345415): DNA repair protein RAD50 [K10866; EC 3.6.-.-]
XRCC6 (128326757): ATP-dependent DNA helicase 2 subunit 1 [K10884]
XRCC5 (128346512): ATP-dependent DNA helicase 2 subunit 2 [K10885]
XRCC4 (128345005): DNA-repair protein XRCC4 [K10886]
DCLRE1C (128325711): DNA cross-link repair 1C protein [K10887; EC 3.1.-.-]
NHEJ1 (128341222): non-homologous end-joining factor 1 [K10980]
